DUMP biosynthesis in Rhodovulum euryhalinum

Class: Pyrimidine metabolism. Proteins placed by automatic annotation (unreviewed entries).

Sub-pathway: dUMP from dCTP (dUTP route)
Step 2 of 2: dUTP diphosphatase (EC 3.6.1.23). Genes: dut (EV655_10121, A0A4R2KS83)
  dUTP + H2O = dUMP + diphosphate + H(+) [RHEA:10248]
